# TOP1
Organism: Homo sapiens

Predicted complexes listed under this subunit:
TOP1, MDC1, SAFB [hu.MAP2]
NRDC, TOP1, LUC7L [hu.MAP3]
ZRANB2, TOP1, ARL6IP4, PIP4K2C [hu.MAP3]